# External stimuli response > pathogen > pattern-triggered immunity (PTI) network

Organism: Carica papaya
Source: MapMan bin assignment (PLAZA 5.0)

External stimuli response > pathogen > pattern-triggered immunity (PTI) network > bacterial elicitor response (9):
Cpa.g.c31534, Cpa.g.sc1.411, Cpa.g.sc188.1, Cpa.g.sc220.14, Cpa.g.sc5.258, Cpa.g.sc53.102, Cpa.g.sc66.123, Cpa.g.sc81.138, Cpa.g.sc81.139

External stimuli response > pathogen > pattern-triggered immunity (PTI) network > fungal elicitor response (5):
- Cpa.g.sc20.188
- Cpa.g.sc99.58
- Cpa.g.sc16.130
- Cpa.g.sc87.117
- Cpa.g.sc171.32

External stimuli response > pathogen > pattern-triggered immunity (PTI) network > nematode elicitor response (1):
Cpa.g.c30789.1

Identifier: 26.9.1
Parent bin: External stimuli response > pathogen
Child terms with annotated genes: External stimuli response > pathogen > pattern-triggered immunity (PTI) network > bacterial elicitor response (9); External stimuli response > pathogen > pattern-triggered immunity (PTI) network > fungal elicitor response (5); External stimuli response > pathogen > pattern-triggered immunity (PTI) network > nematode elicitor response (1)
